Organism: Algorimicrobium algoritergicola. Proteins placed by automatic annotation (unreviewed entries).

Sub-pathway: (R)-pantoate from 3-methyl-2-oxobutanoate
Step 1 of 2: 3-methyl-2-oxobutanoate hydroxymethyltransferase (EC 2.1.2.11). Genes: panB (ES675_07265, A0A5D0QXL7)
  (6R)-5,10-methylene-5,6,7,8-tetrahydrofolate + 3-methyl-2-oxobutanoate + H2O = 2-dehydropantoate + (6S)-5,6,7,8-tetrahydrofolate [RHEA:11824]

Sub-pathway: beta-alanine from L-aspartate
Step 1 of 1: aspartate 1-decarboxylase (EC 4.1.1.11). Genes: panD (ES675_01965, A0A5D0R2Z6)
  L-aspartate + H(+) = beta-alanine + CO2 [RHEA:19497]

Sub-pathway: (R)-pantothenate from (R)-pantoate and beta-alanine
Step 1 of 1: pantoate--beta-alanine ligase (AMP-forming) (EC 6.3.2.1). Genes: panC (ES675_01970, A0A5D0R1R0)
  (R)-pantoate + beta-alanine + ATP = (R)-pantothenate + AMP + diphosphate + H(+) [RHEA:10912]

Pathway: (R)-pantothenate biosynthesis (cofactor biosynthesis) in Algorimicrobium algoritergicola.
